Pathway: ABC transporters - Sphaerospermopsis torques-reginae
KEGG pathway stoq02010
Organism: Sphaerospermopsis torques-reginae (Prokaryotes > Bacteria > Cyanobacteriota > Sphaerospermopsis)
Derived from the reference map by orthology, which does not show that the pathway is active here.
Only part of this genome's gene assignments is listed here.
Class: Environmental Information Processing > Membrane transport

The ATP-binding cassette (ABC) transporters form one of the largest known protein families, and are widespread in bacteria, archaea, and eukaryotes. They couple ATP hydrolysis to active transport of a wide variety of substrates such as ions, sugars, lipids, sterols, peptides, proteins, and drugs. The structure of a prokaryotic ABC transporter usually consists of three components; typically two integral membrane proteins each having six transmembrane segments, two peripheral proteins that bind and hydrolyze ATP, and a periplasmic (or lipoprotein) substrate-binding protein. Many of the genes for the three components form operons as in fact observed in many bacterial and archaeal genomes. On the other hand, in a typical eukaryotic ABC transporter, the membrane spanning protein and the ATP-binding protein are fused, forming a multi-domain protein with the membrane-spanning domain (MSD) and the nucleotide-binding domain (NBD).

[Interactions and regulation (reference wiring, genes placed by orthology)]
Sulfate/Thiosulfate is linked to the complex of K2F26_14955 [cysA] + cysW + cysT (relation type not given).
Orthophosphate is linked to the complex of pstB/K2F26_05185 [pstB] + pstA + pstC + pstS (relation type not given).
Tungstate is linked to K2F26_05215 [tupC] (relation type not given).
HCO3- is linked to the complex of K2F26_13425 [cmpC] + ntrB (relation type not given).
Nitrate/Nitrite/Cyanate is linked to the complex of K2F26_02850 [nrtC]/K2F26_20630 [nrtC] + ntrB (relation type not given).
Orthophosphoric monoester is linked to the complex of K2F26_18440 [phnC] + phnE + K2F26_18445 [phnD] (relation type not given).
Lipopolysaccharide is linked to K2F26_14480 [wzt] (relation type not given).
Alkanesulfonate is linked to the complex of K2F26_06335 [ssuB] + ssuC (relation type not given).
Spermidine/Putrescine is linked to the complex of K2F26_05905 [potA] + K2F26_05895 [potB] + K2F26_05900 [potD] (relation type not given).
Molybdate is linked to the complex of modB + modA (relation type not given).
L-Amino acid is linked to K2F26_13405 [aapP] (relation type not given).
L-Arginine/L-Lysine/L-Histidine is linked to K2F26_03730 [bgtB] (relation type not given).
Lipopolysaccharide is linked to lptB (relation type not given).
Betaine/Choline/L-Proline is linked to the complex of K2F26_19660 [opuA] + K2F26_19655 [opuC] (relation type not given).
Urea is linked to the complex of urtC + urtB (relation type not given).
Chitobiose is linked to K2F26_07210 [chiG] (relation type not given).
Phospholipid is linked to K2F26_04225 [mlaD] (relation type not given).
Zinc cation is linked to K2F26_15985 [znuC] (relation type not given).
Cobalt ion is linked to the complex of cbiQ + K2F26_09530 [cbiO] (relation type not given).
Nickel is linked to the complex of cbiQ + K2F26_09530 [cbiO] (relation type not given).

[Genes]
K2F26_09530: energy-coupling factor ABC transporter ATP-binding protein [K02006]
cbiQ (K2F26_02935): cobalt ECF transporter T component CbiQ [K02008]
modB (K2F26_00075): molybdate ABC transporter permease subunit [K02017, K02018; EC 7.3.2.5]
modA (K2F26_09225): molybdate transport system substrate-binding protein [K02020]
pstB (K2F26_00585): phosphate ABC transporter ATP-binding protein PstB [K02036; EC 7.3.2.1]
K2F26_05185: phosphate ABC transporter ATP-binding protein [K02036; EC 7.3.2.1]
pstB (K2F26_06700): phosphate ABC transporter ATP-binding protein PstB [K02036; EC 7.3.2.1]
pstC (K2F26_00575): phosphate transport system permease protein [K02037]
pstC (K2F26_06690): phosphate transport system permease protein [K02037]
pstA (K2F26_00580): phosphate transport system permease protein [K02038]
pstA (K2F26_06695): phosphate transport system permease protein [K02038]
pstS (K2F26_00570): phosphate ABC transporter substrate-binding protein PstS [K02040]
K2F26_18440: phosphonate ABC transporter ATP-binding protein [K02041; EC 7.3.2.2]
phnE (K2F26_18435): phosphonate transport system permease protein [K02042]
K2F26_18445: phosphate/phosphite/phosphonate ABC transporter substrate-binding protein [K02044]
K2F26_14955: TOBE-like domain-containing protein [K02045; EC 7.3.2.3]
cysT (K2F26_17300): sulfate/thiosulfate transport system permease protein [K02046]
cysW (K2F26_17305): sulfate/thiosulfate transport system permease protein [K02047]
K2F26_04225: MlaD family protein [K02067]
K2F26_19655: ABC transporter permease subunit [K05845]
K2F26_19660: ATP-binding cassette domain-containing protein [K05847; EC 7.6.2.9]
K2F26_05215: ABC transporter ATP-binding protein [K06857; EC 7.3.2.6]
lptB (K2F26_12490): LPS export ABC transporter ATP-binding protein [K06861; EC 7.5.2.5]
K2F26_14480: ABC transporter ATP-binding protein [K09691; EC 7.5.2.14]
K2F26_15985: metal ABC transporter ATP-binding protein [K09817; EC 7.2.2.20]
K2F26_13405: amino acid ABC transporter ATP-binding protein [K09972; EC 7.4.2.1]
K2F26_11335: peptidase domain-containing ABC transporter [K11004]
K2F26_05900: spermidine/putrescine ABC transporter substrate-binding protein [K11069]
K2F26_05895: ABC transporter permease [K11071]
K2F26_05905: ABC transporter ATP-binding protein [K11072; EC 7.6.2.11]
K2F26_10795: ABC transporter ATP-binding protein/permease [K11085; EC 7.5.2.6]
ntrB (K2F26_13420): bicarbonate transport system permease protein [K11951]
K2F26_13425: nitrate ABC transporter ATP-binding protein [K11952; EC 7.3.2.-]
urtB (K2F26_12865): urea transport system permease protein [K11960]
urtC (K2F26_12860): urea transport system permease protein [K11961]
ssuC (K2F26_06355): sulfonate transport system permease protein [K15554]
K2F26_06335: ATP-binding cassette domain-containing protein [K15555; EC 7.6.2.14]
ntrB (K2F26_02845): nitrate/nitrite transport system permease protein [K15577]
ntrB (K2F26_20620): nitrate/nitrite transport system permease protein [K15577]
K2F26_02850: nitrate ABC transporter ATP-binding protein [K15578; EC 7.3.2.4]
K2F26_20630: ABC transporter ATP-binding protein [K15578; EC 7.3.2.4]
K2F26_03730: ABC transporter permease subunit [K17062]
K2F26_07210: carbohydrate ABC transporter permease [K17246]
K2F26_22620: ABC transporter ATP-binding protein/permease [K18889]
K2F26_17295: sulfate ABC transporter substrate-binding protein [K23163]
